Organism: Pediculus humanus corporis. Proteins placed by automatic annotation (unreviewed entries).

Sub-pathway: L-glutamate from L-proline
Step 2 of 2: L-glutamate gamma-semialdehyde dehydrogenase (EC 1.2.1.88). Genes: 8232838 (E0VB06)
  L-glutamate 5-semialdehyde + NAD(+) + H2O = L-glutamate + NADH + 2 H(+) [RHEA:30235]

Pathway: L-proline degradation into L-glutamate (amino-acid degradation) in Pediculus humanus corporis.
